A6K6N5
Organism: Rattus norvegicus (translated from human by orthology)
Evidence: text mining, prediction, high-throughput screens or automatic expansion of pathway diagrams; not curated as such by hand
Identifier: A6K6N5

Text-mined or predicted regulation:
- Transcription factors without a cited paper, each regulates transcription of A6K6N5: A6HL66 [ReMap, DoRothEA confidence D]; Prdm14 [PAZAR, DoRothEA confidence D]